Amino sugar and nucleotide sugar metabolism - Thermosipho melanesiensis
KEGG pathway tme00520
Organism: Thermosipho melanesiensis (Prokaryotes > Bacteria > Thermotogota > Thermosipho)
Genes are placed on KEGG's reference pathway by orthology. The organism may not use every step.
Class: Metabolism > Glycan biosynthesis and metabolism

## UDP-MurNAc biosynthesis, Fru-6P => UDP-MurNAc (module M00995, complete in this genome)
1) D-Fructose 6-phosphate => D-Glucosamine 6-phosphate. L-Glutamine + D-Fructose 6-phosphate <=> L-Glutamate + D-Glucosamine 6-phosphate (R00768, EC 2.6.1.16). Catalysed by glutamine---fructose-6-phosphate transaminase (isomerizing): Tmel_0471, Tmel_0693.
2) D-Glucosamine 6-phosphate <=> alpha-D-Glucosamine 1-phosphate. alpha-D-Glucosamine 1-phosphate <=> D-Glucosamine 6-phosphate (R02060, EC 5.4.2.10). Catalysed by phosphoglucosamine mutase: Tmel_1419.
3) alpha-D-Glucosamine 1-phosphate => N-Acetyl-alpha-D-glucosamine 1-phosphate. Acetyl-CoA + alpha-D-Glucosamine 1-phosphate <=> CoA + N-Acetyl-alpha-D-glucosamine 1-phosphate (R05332, EC 2.3.1.157). Catalysed by bifunctional UDP-N-acetylglucosamine pyrophosphorylase / glucosamine-1-phosphate N-acetyltransferase: Tmel_0160.
4) N-Acetyl-alpha-D-glucosamine 1-phosphate => UDP-N-acetyl-alpha-D-glucosamine. UTP + N-Acetyl-alpha-D-glucosamine 1-phosphate <=> Diphosphate + UDP-N-acetyl-alpha-D-glucosamine (R00416, EC 2.7.7.23). Catalysed by bifunctional UDP-N-acetylglucosamine pyrophosphorylase / glucosamine-1-phosphate N-acetyltransferase: Tmel_0160.
5) UDP-N-acetyl-alpha-D-glucosamine => UDP-N-acetyl-3-(1-carboxyvinyl)-D-glucosamine. Phosphoenolpyruvate + UDP-N-acetyl-alpha-D-glucosamine <=> UDP-N-acetyl-3-(1-carboxyvinyl)-D-glucosamine + Orthophosphate (R00660, EC 2.5.1.7). Catalysed by UDP-N-acetylglucosamine 1-carboxyvinyltransferase: Tmel_1285.
6) UDP-N-acetyl-3-(1-carboxyvinyl)-D-glucosamine => UDP-N-acetylmuramate. UDP-N-acetylmuramate + NAD+ <=> UDP-N-acetyl-3-(1-carboxyvinyl)-D-glucosamine + NADH + H+ (R03191, EC 1.3.1.98). Catalysed by UDP-N-acetylmuramate dehydrogenase: Tmel_1529. Alternatively: UDP-N-acetylmuramate + NADP+ <=> UDP-N-acetyl-3-(1-carboxyvinyl)-D-glucosamine + NADPH + H+ (R03192, EC 1.3.1.98). Catalysed by UDP-N-acetylmuramate dehydrogenase: Tmel_1529.

## GDP-Man biosynthesis, Fru-6P => GDP-Man (module M01000, complete in this genome)
1) D-Fructose 6-phosphate <=> D-Mannose 6-phosphate. D-Mannose 6-phosphate <=> D-Fructose 6-phosphate (R00772, EC 5.3.1.8). Catalysed by mannose-6-phosphate isomerase: Tmel_1535.
2) D-Mannose 6-phosphate <=> D-Mannose 1-phosphate (R01818, EC 5.4.2.8). Catalysed by phosphomannomutase: Tmel_0573.
3) D-Mannose 1-phosphate <=> GDP-mannose. GTP + D-Mannose 1-phosphate <=> Diphosphate + GDP-mannose (R00885, EC 2.7.7.13). Catalysed by mannose-1-phosphate guanylyltransferase: Tmel_0653.

## UDP-Gal biosynthesis, Gal => UDP-Gal (module M00554, complete in this genome)
1) alpha-D-Galactose => alpha-D-Galactose 1-phosphate. ATP + alpha-D-Galactose <=> ADP + alpha-D-Galactose 1-phosphate (R01092, EC 2.7.1.6). Catalysed by galactokinase: Tmel_0425.
2) alpha-D-Galactose 1-phosphate <=> UDP-alpha-D-galactose. UDP-glucose + alpha-D-Galactose 1-phosphate <=> D-Glucose 1-phosphate + UDP-alpha-D-galactose (R00955, EC 2.7.7.12). Catalysed by UDPglucose--hexose-1-phosphate uridylyltransferase: Tmel_0424, Tmel_0076.

## UDP-Glc biosynthesis, Glc => UDP-Glc (module M00549, partly present)
1) alpha-D-Glucose => alpha-D-Glucose 6-phosphate. ATP + alpha-D-Glucose <=> ADP + alpha-D-Glucose 6-phosphate (R01786, EC 2.7.1.2). Catalysed by glucokinase: Tmel_1141.
2) alpha-D-Glucose 6-phosphate <=> D-Glucose 1-phosphate. D-Glucose 1-phosphate <=> alpha-D-Glucose 6-phosphate (R00959, EC 5.4.2.2). Catalysed by phosphoglucomutase: Tmel_0757.
3) D-Glucose 1-phosphate <=> UDP-glucose. Reaction R00289. No gene is listed for this step.

## Further reactions
  UDP-glucose => UDP-glucuronate. UDP-glucose + H2O + 2 NAD+ <=> UDP-glucuronate + 2 NADH + 2 H+ (R00286, EC 1.1.1.22). Catalysed by UDPglucose 6-dehydrogenase: Tmel_1067.
  UDP-glucose <=> UDP-alpha-D-galactose (R00291, EC 5.1.3.2). Catalysed by UDP-glucose 4-epimerase: Tmel_1081, Tmel_0418, Tmel_0155.
  UDP-N-acetyl-alpha-D-glucosamine <=> UDP-N-acetyl-D-mannosamine (R00420, EC 5.1.3.14). Catalysed by UDP-N-acetylglucosamine 2-epimerase (non-hydrolysing): Tmel_0815.
  N-Acetyl-D-glucosamine 6-phosphate => D-Glucosamine 6-phosphate. N-Acetyl-D-glucosamine 6-phosphate + H2O <=> D-Glucosamine 6-phosphate + Acetate (R02059, EC 3.5.1.25). Catalysed by N-acetylglucosamine-6-phosphate deacetylase: Tmel_0694.
  Chitobiose => N-Acetyl-D-glucosamine. Chitobiose + H2O <=> 2 N-Acetyl-D-glucosamine (R00022, EC 3.2.1.52). Catalysed by beta-N-acetylhexosaminidase: Tmel_0689; hexosaminidase: Tmel_1226.
  alpha-D-Glucose 6-phosphate <=> beta-D-Fructose 6-phosphate (R02740, EC 5.3.1.9). Catalysed by glucose-6-phosphate isomerase: Tmel_1843.
  alpha-D-Glucose 6-phosphate <=> D-Fructose 6-phosphate (R13199, EC 5.3.1.9). Catalysed by glucose-6-phosphate isomerase: Tmel_1843.
  D-Glucose 1-phosphate <=> ADP-glucose. ATP + D-Glucose 1-phosphate <=> Diphosphate + ADP-glucose (R00948, EC 2.7.7.27). Catalysed by glucose-1-phosphate adenylyltransferase: Tmel_0242, Tmel_0241.
  D-Fructose => D-Fructose 6-phosphate. ATP + D-Fructose <=> ADP + D-Fructose 6-phosphate (R00760, EC 2.7.1.4). Catalysed by fructokinase: Tmel_0534.

## Other genes on the map
  Tmel_1339: UDP-glucose 6-dehydrogenase [K13015; EC 1.1.1.136]
  Tmel_1052: oxidoreductase domain protein [K13020; EC 1.1.1.335]
  Tmel_0366: UDP-N-acetylglucosamine 2-epimerase [K13019; EC 5.1.3.23]
  Tmel_1881: DegT/DnrJ/EryC1/StrS aminotransferase [K13010; EC 2.6.1.102]

## Modules complete in this genome
  UDP-Gal biosynthesis, Gal => UDP-Gal (M00554)
  UDP-GlcNAc biosynthesis, prokaryotes, Fru-6P => UDP-GlcNAc (M00909)
  UDP-MurNAc biosynthesis, Fru-6P => UDP-MurNAc (M00995)
  GDP-Man biosynthesis, Fru-6P => GDP-Man (M01000)
